Organism: Physcomitrium patens
Source: MapMan bin assignment (MapMan store resource 542)

Genes assigned to this bin (4):
pp3c8_5700v3.1, pp3c8_5560v3.1, pp3c8_5610v3.1, pp3c8_5730v3.1

MapMan bin: Protein translocation > chloroplast > outer envelope insertion system > chaperone (AKR2)
Identifier: 23.1.1.1
Parent bin: Protein translocation > chloroplast > outer envelope insertion system
